# Phytohormone action > signalling peptides > NCRP (non-cysteine-rich-peptide) category > CIF-peptide activity

Organism: Davidia involucrata
Source: MapMan bin assignment (PLAZA 5.0)

Phytohormone action > signalling peptides > NCRP (non-cysteine-rich-peptide) category > CIF-peptide activity > TWS-precursor polypeptide (TWS1) (2):
Dinv44970 Dinv39247

Phytohormone action > signalling peptides > NCRP (non-cysteine-rich-peptide) category > CIF-peptide activity > CIF-precursor polypeptide (2):
- Dinv23490
- Dinv42040

Phytohormone action > signalling peptides > NCRP (non-cysteine-rich-peptide) category > CIF-peptide activity > CIF/TWS1-peptide receptor (GSO) (2):
Dinv17880, Dinv38564

Identifier: 11.10.1.4
Parent bin: Phytohormone action > signalling peptides > NCRP (non-cysteine-rich-peptide) category
Child terms with annotated genes: Phytohormone action > signalling peptides > NCRP (non-cysteine-rich-peptide) category > CIF-peptide activity > TWS-precursor polypeptide (TWS1) (2); Phytohormone action > signalling peptides > NCRP (non-cysteine-rich-peptide) category > CIF-peptide activity > CIF-precursor polypeptide (2); Phytohormone action > signalling peptides > NCRP (non-cysteine-rich-peptide) category > CIF-peptide activity > CIF/TWS1-peptide receptor (GSO) (2)
